Organism: Gracilariopsis chorda. Proteins placed by automatic annotation (unreviewed entries).

Member: deoxyhypusine monooxygenase (EC 1.14.99.29). Genes: BWQ96_00314 (A0A2V3J706)
  [eIF5A protein]-deoxyhypusine + AH2 + O2 = [eIF5A protein]-hypusine + A + H2O [RHEA:14101]

Pathway: eIF5A hypusination (protein modification) in Gracilariopsis chorda.
